Pathway: Vancomycin resistance - Hydrocurvibacter sulfurireducens
KEGG pathway hsj01502
Organism: Hydrocurvibacter sulfurireducens (Prokaryotes > Bacteria > Campylobacterota > Hydrocurvibacte)
Projected from a reference pathway through KEGG orthologs, so not all of it need apply to this organism.
Only part of this genome's gene assignments is listed here.
Class: Human Diseases > Drug resistance: antimicrobial

[Genes]
  mraY (WCY03_09850): phospho-N-acetylmuramoyl-pentapeptide-transferase [K01000; EC 2.7.8.13]
  WCY03_09920: alanine racemase [K01775; EC 5.1.1.1]
  murF (WCY03_06545): UDP-N-acetylmuramoyl-tripeptide--D-alanyl-D-alanine ligase [K01929; EC 6.3.2.10]
  murG (WCY03_02050): UDP-N-acetylglucosamine--N-acetylmuramyl-(pentapeptide) pyrophosphoryl-undecaprenol N-acetylglucosamine transferase [K02563; EC 2.4.1.227]
